Organism: Erigeron canadensis
Source: MapMan bin assignment (PLAZA 5.0)

Genes assigned to this bin (1):
- ECA236G1413

MapMan bin: RNA biosynthesis > transcriptional regulation > Homeobox  transcription factor superfamily > transcription factor (NDX)
Identifier: 15.5.3.11
Parent bin: RNA biosynthesis > transcriptional regulation > Homeobox  transcription factor superfamily
